Pathway: Porphyrin metabolism - Sulfitobacter donghicola
KEGG pathway sdo00860
Organism: Sulfitobacter donghicola (Prokaryotes > Bacteria > Alphaproteobacteria > Sulfitobacter)
Derived from the reference map by orthology, which does not show that the pathway is active here.
Class: Metabolism > Metabolism of cofactors and vitamins

[Heme biosynthesis, bacteria, glutamyl-tRNA => coproporphyrin III => heme (module M00926, complete in this genome)]
1) L-Glutamyl-tRNA(Glu) => (S)-4-Amino-5-oxopentanoate. L-Glutamyl-tRNA(Glu) + NADPH + H+ <=> (S)-4-Amino-5-oxopentanoate + tRNA(Glu) + NADP+ (R04109, EC 1.2.1.70). Catalysed by glutamyl-tRNA reductase: SD1155_10385.
2) (S)-4-Amino-5-oxopentanoate => 5-Aminolevulinate. 5-Aminolevulinate <=> (S)-4-Amino-5-oxopentanoate (R02272, EC 5.4.3.8). Catalysed by glutamate-1-semialdehyde 2,1-aminomutase: hemL (SD1155_10360), SD1155_11340.
3) 5-Aminolevulinate => Porphobilinogen. 2 5-Aminolevulinate <=> Porphobilinogen + 2 H2O (R00036, EC 4.2.1.24). Catalysed by porphobilinogen synthase: SD1155_10365.
4) Porphobilinogen => Hydroxymethylbilane. 4 Porphobilinogen + H2O <=> Hydroxymethylbilane + 4 Ammonia (R00084, EC 2.5.1.61). Catalysed by hydroxymethylbilane synthase: SD1155_10375.
5) Hydroxymethylbilane => Uroporphyrinogen III. Hydroxymethylbilane <=> Uroporphyrinogen III + H2O (R03165, EC 4.2.1.75). Catalysed by uroporphyrinogen-III synthase: SD1155_10370.
6) Uroporphyrinogen III => Coproporphyrinogen III. Uroporphyrinogen III <=> Coproporphyrinogen III + 4 CO2 (R03197, EC 4.1.1.37). Catalysed by uroporphyrinogen decarboxylase: SD1155_11035.
7) Coproporphyrinogen III => Coproporphyrin III. Coproporphyrinogen III + 3 Oxygen <=> Coproporphyrin III + 3 Hydrogen peroxide (R04178, EC 1.3.3.15). Catalysed by protoporphyrinogen/coproporphyrinogen III oxidase: SD1155_11025.
8) Coproporphyrin III => Fe-coproporphyrin III. Fe-coproporphyrin III + 2 H+ <=> Coproporphyrin III + Fe2+ (R11329, EC 4.99.1.9). Catalysed by protoporphyrin/coproporphyrin ferrochelatase: hemH (SD1155_11030).
9) Fe-coproporphyrin III => Heme. Fe-coproporphyrin III + 2 Hydrogen peroxide <=> Heme + 2 CO2 + 4 H2O (R11522, EC 1.3.98.5). Catalysed by hydrogen peroxide-dependent heme synthase: SD1155_05710.

[Heme biosynthesis, plants and bacteria, glutamate => heme (module M00121, partly present)]
1) L-Glutamate => L-Glutamyl-tRNA(Glu). Reaction R05578. No gene is listed for this step.
2) L-Glutamyl-tRNA(Glu) => (S)-4-Amino-5-oxopentanoate. Reaction R04109 (SD1155_10385), as in step 1 of module M00926.
3) (S)-4-Amino-5-oxopentanoate => 5-Aminolevulinate. Reaction R02272 (hemL, SD1155_11340), as in step 2 of module M00926.
4) 5-Aminolevulinate => Porphobilinogen. Reaction R00036 (SD1155_10365), as in step 3 of module M00926.
5) Porphobilinogen => Hydroxymethylbilane. Reaction R00084 (SD1155_10375), as in step 4 of module M00926.
6) Hydroxymethylbilane => Uroporphyrinogen III. Reaction R03165 (SD1155_10370), as in step 5 of module M00926.
7) Uroporphyrinogen III => Coproporphyrinogen III. Reaction R03197 (SD1155_11035), as in step 6 of module M00926.
8) Coproporphyrinogen III => Protoporphyrinogen IX. Reaction R03220 or R06895. No gene is listed for this step.
9) Protoporphyrinogen IX => Protoporphyrin. Protoporphyrinogen IX + 3 Oxygen <=> Protoporphyrin + 3 Hydrogen peroxide (R03222, EC 1.3.3.4). Catalysed by protoporphyrinogen/coproporphyrinogen III oxidase: SD1155_11025.
10) Protoporphyrin => Heme. Protoporphyrin + Fe2+ <=> Heme + 2 H+ (R00310, EC 4.98.1.1). Catalysed by protoporphyrin/coproporphyrin ferrochelatase: hemH.

[Further reactions]
* Uroporphyrinogen III => Precorrin 2. 2 S-Adenosyl-L-methionine + Uroporphyrinogen III <=> 2 S-Adenosyl-L-homocysteine + Precorrin 2 (R03194, EC 2.1.1.107). Catalysed by uroporphyrin-III C-methyltransferase: cobA (SD1155_01775), cobA (SD1155_02945).
* Sirohydrochlorin => Cobalt-sirohydrochlorin. Sirohydrochlorin + Cobalt ion <=> Cobalt-sirohydrochlorin + 2 H+ (R05807, EC 4.99.1.3). Catalysed by sirohydrochlorin cobaltochelatase: SD1155_01790.
* Uroporphyrinogen I => Coproporphyrinogen I. Uroporphyrinogen I <=> Coproporphyrinogen I + 4 CO2 (R04972, EC 4.1.1.37). Catalysed by uroporphyrinogen decarboxylase: SD1155_11035.
* Heme => Heme O. Heme + H2O + trans,trans-Farnesyl diphosphate <=> Heme O + Diphosphate (R07411, EC 2.5.1.141). Catalysed by heme o synthase: SD1155_07860.
* Heme O => Heme A. Heme O + H2O + 2 Acceptor <=> Heme A + 2 Reduced acceptor (R07412, EC 1.17.99.9). Catalysed by heme a synthase: SD1155_07855.
* Heme => 5-Oxo-delta-bilirubin + Fe2+. Heme + 5 Reduced acceptor + 4 Oxygen <=> 5-Oxo-delta-bilirubin + Fe2+ + Formaldehyde + 5 Acceptor + 4 H2O (R10468, EC 1.14.99.48). Catalysed by heme oxygenase (staphylobilin-producing): SD1155_00595.

[Modules complete in this genome]
* Heme biosynthesis, bacteria, glutamyl-tRNA => coproporphyrin III => heme (M00926)
